Chorismate biosynthesis in Micromonospora eburnea

Class: Metabolic intermediate biosynthesis. Proteins placed by automatic annotation (unreviewed entries).

Sub-pathway: chorismate from D-erythrose 4-phosphate and phosphoenolpyruvate
Step 1 of 7: 3-deoxy-7-phosphoheptulonate synthase (EC 2.5.1.54). Genes: GA0070604_4639 (A0A1C6V6N0), GA0070604_5190 (A0A1C6VDX6)
  D-erythrose 4-phosphate + phosphoenolpyruvate + H2O = 7-phospho-2-dehydro-3-deoxy-D-arabino-heptonate + phosphate [RHEA:14717]
Step 2 of 7: 3-dehydroquinate synthase (EC 4.2.3.4). Genes: aroB (GA0070604_1947, A0A1C6U6B9)
  7-phospho-2-dehydro-3-deoxy-D-arabino-heptonate = 3-dehydroquinate + phosphate [RHEA:21968]
Step 3 of 7: 3-dehydroquinate dehydratase (EC 4.2.1.10). Genes: aroQ (GA0070604_1948, A0A1C6U6F2)
  3-dehydroquinate = 3-dehydroshikimate + H2O [RHEA:21096]
Step 5 of 7: shikimate kinase (EC 2.7.1.71). Genes: aroK (GA0070604_1944, A0A1C6U6P3)
  shikimate + ATP = 3-phosphoshikimate + ADP + H(+) [RHEA:13121]
Step 6 of 7: 3-phosphoshikimate 1-carboxyvinyltransferase (EC 2.5.1.19). Genes: aroA (GA0070604_5415, A0A1C6VG85)
  3-phosphoshikimate + phosphoenolpyruvate = 5-O-(1-carboxyvinyl)-3-phosphoshikimate + phosphate [RHEA:21256]
Step 7 of 7: chorismate synthase (EC 4.2.3.5). Genes: aroC (GA0070604_1943, A0A1C6U698)
  5-O-(1-carboxyvinyl)-3-phosphoshikimate = chorismate + phosphate [RHEA:21020]
